AGORA2 Brachyspira aalborgi PC4226IV: Starch and sucrose metabolism
Organism: Brachyspira aalborgi PC4226IV
6 reactions and 6 genes.

- ADP alpha-D-glucoside(2-) -> ADP + Glycogen + H+ in the cytosol. glycogen synthase (ADPGlc) (EC 2.4.1.21), encoded by Brachyspira_aalborgi_PC4226IV__.RAST.CDS.627 or Brachyspira_aalborgi_PC4226IV__.RAST.CDS.1025. MetaNetX MNXR80378.
- Glycogen + phosphate -> D-Glucose 1-phosphate in the cytosol. glycogen phosphorylase, encoded by Brachyspira_aalborgi_PC4226IV__.RAST.CDS.2151. MetaNetX MNXR93939.
- CTP + D-Glucose 1-phosphate + H+ <-> CDPglucose + Diphosphate in the cytosol. Glucose-1-phosphate cytidylyltransferase (EC 2.7.7.33), encoded by Brachyspira_aalborgi_PC4226IV__.RAST.CDS.361. MetaNetX MNXR71287.
- H2O + Maltose 6-phosphate -> D-Glucose 6-phosphate + D-glucose in the cytosol. maltose-6-phosphate hydrolase (EC 3.2.1.122), encoded by Brachyspira_aalborgi_PC4226IV__.RAST.CDS.249. MetaNetX MNXR93691.
- Acetyl-CoA + Maltose <-> Acetyl-maltose + CoA in the cytosol. maltose O-acetyltransferase (EC 2.3.1.79), encoded by Brachyspira_aalborgi_PC4226IV__.RAST.CDS.1469. MetaNetX MNXR3392.
- H2O + alpha,alpha-Trehalose 6-phosphate -> D-Glucose 6-phosphate + D-glucose in the cytosol. trehalose-6-phosphate hydrolase (EC 3.2.1.93), no gene assigned. MetaNetX MNXR93690.

Genes: Brachyspira_aalborgi_PC4226IV__.RAST.CDS.361, Brachyspira_aalborgi_PC4226IV__.RAST.CDS.2151, Brachyspira_aalborgi_PC4226IV__.RAST.CDS.627, Brachyspira_aalborgi_PC4226IV__.RAST.CDS.1025, Brachyspira_aalborgi_PC4226IV__.RAST.CDS.249, Brachyspira_aalborgi_PC4226IV__.RAST.CDS.1469